Glycerolipid metabolism - Candidatus Methylopumilus turicensis
KEGG pathway mbac00561
Organism: Candidatus Methylopumilus turicensis (Prokaryotes > Bacteria > Betaproteobacteria > Methylopumilus)
Genes are placed on KEGG's reference pathway by orthology. The organism may not use every step.
Class: Metabolism > Lipid metabolism

[Reactions]
  1-Acyl-sn-glycerol 3-phosphate => Phosphatidate. Phosphatidate + CoA <=> 1-Acyl-sn-glycerol 3-phosphate + Acyl-CoA (R02241, EC 2.3.1.51). Catalysed by 1-acyl-sn-glycerol-3-phosphate acyltransferase: BN1209_0356, BN1209_1356.
  Acyl phosphate + sn-Glycerol 3-phosphate => 1-Acyl-sn-glycerol 3-phosphate. Acyl phosphate + sn-Glycerol 3-phosphate <=> 1-Acyl-sn-glycerol 3-phosphate + Orthophosphate (R12241, EC 2.3.1.275). Catalysed by acyl phosphate:glycerol-3-phosphate acyltransferase: plsY (BN1209_1587).
  1,2-Diacyl-sn-glycerol => Phosphatidate. ATP + 1,2-Diacyl-sn-glycerol <=> ADP + Phosphatidate (R02240, EC 2.7.1.107). Catalysed by diacylglycerol kinase (ATP): dgkA (BN1209_0496).
  1,2-Diacyl-sn-glycerol => 1,2-Diacyl-3-alpha-D-glucosyl-sn-glycerol. UDP-glucose + 1,2-Diacyl-sn-glycerol <=> UDP + 1,2-Diacyl-3-alpha-D-glucosyl-sn-glycerol (R10850, EC 2.4.1.337). Catalysed by 1,2-diacylglycerol 3-alpha-glucosyltransferase: BN1209_0497.
  Acyl-[acyl-carrier protein] => Acyl phosphate. Acyl-[acyl-carrier protein] + Orthophosphate <=> Acyl phosphate + Acyl-carrier protein (R12240, EC 2.3.1.274). Catalysed by phosphate acyltransferase: plsX (BN1209_0872).
